MapMan bin: Cell wall organisation > pectin > rhamnogalacturonan I > modification and degradation > rhamnogalacturonan-I galactose oxidase (RUBY)
Species: Zea mays
Database: MapMan bin assignment (MapMan store resource 537)
Identifier: 21.3.2.2.1
Parent bin: Cell wall organisation > pectin > rhamnogalacturonan I > modification and degradation

Genes assigned to this bin (1):
- LOC100283569 (glyoxal oxidase)
